Homologous recombination - Alloyangia pacifica
KEGG pathway ypac03440
Organism: Alloyangia pacifica (Prokaryotes > Bacteria > Alphaproteobacteria > Alloyangia)
The steps and any description are KEGG's general ones. This genome's genes are matched to them by orthology.
Only part of this genome's gene assignments is listed here.
Class: Genetic Information Processing > Replication and repair

Homologous recombination (HR) is essential for the accurate repair of DNA double-strand breaks (DSBs), potentially lethal lesions. HR takes place in the late S-G2 phase of the cell cycle and involves the generation of a single-stranded region of DNA, followed by strand invasion, formation of a Holliday junction, DNA synthesis using the intact strand as a template, branch migration and resolution. It is investigated that RecA/Rad51 family proteins play a central role. The breast cancer susceptibility protein Brca2 and the RecQ helicase BLM (Bloom syndrome mutated) are tumor suppressors that maintain genome integrity, at least in part, through HR.

[Genes]
* pnp (CEW88_11425): polyribonucleotide nucleotidyltransferase [K00962; EC 2.7.7.8]
* CEW88_11905: crossover junction endodeoxyribonuclease RuvC [K01159; EC 3.1.21.10]
* CEW88_17680: replicative DNA helicase [K02314; EC 5.6.2.3]
* CEW88_10275: DNA primase [K02316; EC 2.7.7.101]
* CEW88_02435: DNA polymerase I [K02335; EC 2.7.7.7]
* CEW88_13190: DNA polymerase III subunit alpha [K02337; EC 2.7.7.7]
* CEW88_00870: DNA polymerase III subunit beta [K02338; EC 2.7.7.7]
* CEW88_06355: DNA polymerase III subunit chi [K02339; EC 2.7.7.7]
* CEW88_12605: DNA polymerase III subunit delta [K02340; EC 2.7.7.7]
* CEW88_05125: DNA polymerase III subunit delta' [K02341; EC 2.7.7.7]
* CEW88_00625: DNA polymerase III subunit epsilon [K02342; EC 2.7.7.7]
* CEW88_05915: DNA polymerase III subunit epsilon [K02342; EC 2.7.7.7]
* CEW88_22080: exonuclease [K02342; EC 2.7.7.7]
* CEW88_14765: DNA polymerase III subunit gamma/tau [K02343; EC 2.7.7.7]
* CEW88_08420: single-stranded DNA-binding protein [K03111]
* CEW88_11900: Holliday junction branch migration protein RuvA [K03550]
* CEW88_11895: Holliday junction branch migration DNA helicase RuvB [K03551; EC 5.6.2.4]
* recA (CEW88_06555): recombinase RecA [K03553]
* CEW88_01530: DNA repair protein RecO [K03584]
* CEW88_00875: DNA replication/repair protein RecF [K03629]
* recN (CEW88_05105): DNA repair protein RecN [K03631]
* recQ (CEW88_01025): DNA helicase RecQ [K03654; EC 5.6.2.4]
* CEW88_08260: ATP-dependent DNA helicase RecG [K03655; EC 5.6.2.4]
* CEW88_03295: DNA helicase II [K03657; EC 5.6.2.4]
* CEW88_23920: ATP-dependent DNA helicase [K03657; EC 5.6.2.4]
* CEW88_03195: primosomal protein N' [K04066; EC 5.6.2.4]
* CEW88_14750: recombination protein RecR [K06187]
* recJ (CEW88_09855): single-stranded-DNA-specific exonuclease RecJ [K07462; EC 3.1.-.-]
* addA (CEW88_00370): double-strand break repair helicase AddA [K16898; EC 5.6.2.4, 3.1.-.-]
* CEW88_13085: DNA helicase UvrD [K16898; EC 5.6.2.4, 3.1.-.-]
* addB (CEW88_00365): double-strand break repair protein AddB [K16899; EC 5.6.2.4, 3.1.-.-]
* CEW88_13080: hypothetical protein [K16899; EC 5.6.2.4, 3.1.-.-]
